# Protein export - Methanococcoides methylutens
KEGG pathway mmet03060
Organism: Methanococcoides methylutens (Prokaryotes > Archaea > Methanobacteriota > Methanococcoides)
Derived from the reference map by orthology, which does not show that the pathway is active here.
Class: Genetic Information Processing > Folding, sorting and degradation

Genes
* MCMEM_0607: Preprotein translocase secY subunit [K03076]
* MCMEM_0216: Protein-export membrane protein SecD [K03072]
* MCMEM_0215: Protein-export membrane protein SecF [K03074]
* MCMEM_0656: Signal recognition particle, subunit Ffh SRP54 [K03106; EC 3.6.5.4]
* MCMEM_0701: Signal recognition particle 54 kDa protein [K03110]
* MCMEM_0313: Signal recognition particle 19 kDa protein [K03105]
* MCMEM_0002: Signal peptidase I [K13280; EC 3.4.21.89]
